ASB7: predicted functional interactions
Reactome functional interaction network. Organism: Homo sapiens.

- ASB7 has a predicted functional interaction (classifier score) with ASB4 (0.93).